FoF1-type ATP synthase in Entomomonas asaccharolytica F2A

Genome GCF_016653615.1 (Gammaproteobacteria); 9 of 12 orthologous groups present.

- AtpA, FoF1-type ATP synthase, alpha subunit (COG0056; EC 7.1.2.2): JHT90_RS14985 (WP_201092487.1, 514 aa)
- AtpD, FoF1-type ATP synthase, beta subunit (COG0055; EC 7.1.2.2): JHT90_RS14975 (WP_201092483.1, 458 aa)
- AtpG, FoF1-type ATP synthase, gamma subunit (COG0224; EC 7.1.2.2): JHT90_RS14980 (WP_201092485.1, 297 aa)
- AtpH, FoF1-type ATP synthase, delta subunit (COG0712; EC 7.1.2.2): JHT90_RS14990 (WP_201092489.1, 178 aa)
- AtpC, FoF1-type ATP synthase, epsilon subunit (COG0355; EC 7.1.2.2): JHT90_RS14970 (WP_201092481.1, 139 aa)
- AtpB, FoF1-type ATP synthase, membrane subunit a (COG0356; EC 7.1.2.2): JHT90_RS15005 (WP_201092495.1, 274 aa)
- AtpF, FoF1-type ATP synthase, membrane subunit b or b' (COG0711; EC 7.1.2.2): JHT90_RS14995 (WP_201092491.1, 156 aa)
- AtpE, FoF1-type ATP synthase, membrane subunit c/Archaeal/vacuolar-type H+-ATPase, subunit K (COG0636; EC 7.1.2.2): JHT90_RS15000 (WP_264747828.1, 80 aa)
- AtpI, FoF1-type ATP synthase accessory protein AtpI (COG3312; EC 7.1.2.2): JHT90_RS15010 (WP_236253986.1, 132 aa)
Not found in this genome: AtpZ (COG5336), Atp1 (COG5756), AtpR (COG5757)
